Organism: Pseudomonas pohangensis. Proteins placed by automatic annotation (unreviewed entries).

Member: pyruvate, water dikinase (EC 2.7.9.2). Genes: SAMN05216296_1501 (A0A1H2FD41)
  pyruvate + ATP + H2O = phosphoenolpyruvate + AMP + phosphate + 2 H(+) [RHEA:11364]
Member: glucose-6-phosphate isomerase (EC 5.3.1.9). Genes: pgi (SAMN05216296_0590, A0A1H2EAN0)
  alpha-D-glucose 6-phosphate = beta-D-fructose 6-phosphate [RHEA:11816]
Member: triose-phosphate isomerase (EC 5.3.1.1). Genes: tpiA (SAMN05216296_0564, A0A1H2EAB7)
  D-glyceraldehyde 3-phosphate = dihydroxyacetone phosphate [RHEA:18585]
Member: phosphoenolpyruvate carboxykinase (ATP) (EC 4.1.1.49). Genes: pckA (SAMN05216296_3113, A0A1H2HN04)
  oxaloacetate + ATP = phosphoenolpyruvate + ADP + CO2 [RHEA:18617]

Pathway: gluconeogenesis (carbohydrate biosynthesis) in Pseudomonas pohangensis.
